Carbohydrate-active enzymes of one genome, by CAZy family (locus or protein name [GenBank protein]).
Glycoside Hydrolases (GH) in 33 proteins; GlycosylTransferases (GT) in 30 proteins; Carbohydrate Esterases (CE) in 2 proteins; Carbohydrate-Binding Modules (CBM) in 10 proteins

GH1 (2): OVN18_03080 [WAB82012.1]; OVN18_05915 [WAB82536.1]
GH3 (1): OVN18_05605 [WAB82476.1]
GH5 (2): OVN18_07945 [WAB80505.1]; OVN18_03845 (fragment) [WAB82149.1]
GH6 (1): OVN18_11155 [WAB81095.1]
GH10 (1): OVN18_05610 [WAB82477.1]
GH13 (7): OVN18_06165 [WAB82582.1]; OVN18_09110 (GlgX) [WAB80724.1]; OVN18_12130 (TreS) [WAB81270.1]; OVN18_03295 [WAB82048.1]; OVN18_09955 [WAB80883.1]; OVN18_09090 [WAB82750.1]; OVN18_04445 (TreY) [WAB82264.1]
GH13+CBM48+GH13 (1): OVN18_03440 (PulA) [WAB82075.1]
GH14 (1): OVN18_02655 [WAB81939.1]
GH15 (1): OVN18_12770 [WAB81388.1]
GH18+CBM5+CBM5 (1): OVN18_07950 [WAB80506.1]
GH26 (1): OVN18_04940 [WAB82351.1]
GH36 (1): OVN18_12165 [WAB81277.1]
GH42 (2): OVN18_12185 [WAB81280.1]; OVN18_07460 (fragment) [WAB80414.1]
GH51 (1): OVN18_03050 [WAB82007.1]
GH81 (1): OVN18_04050 [WAB82188.1]
GH136 (1): OVN18_07435 [WAB80409.1]
GH176 (1): OVN18_03980 [WAB82174.1]
GHnc (1): OVN18_03860 [WAB82152.1]
GT2 (15): OVN18_01120 [WAB81651.1]; OVN18_10810 [WAB81038.1]; OVN18_12345 [WAB81310.1]; OVN18_04060 [WAB82190.1]; OVN18_03870 [WAB82154.1]; OVN18_02310 [WAB81875.1]; OVN18_08840 [WAB80673.1]; OVN18_02305 [WAB81874.1]; OVN18_03865 [WAB82153.1]; OVN18_02355 [WAB81884.1]; OVN18_11560 [WAB81165.1]; OVN18_07955 [WAB80507.1]; OVN18_02350 [WAB81883.1]; OVN18_06895 [WAB82733.1]; OVN18_02280 [WAB81869.1]
GT4 (6): OVN18_02360 [WAB81885.1]; OVN18_12110 (GlgA) [WAB81266.1]; OVN18_12140 [WAB81272.1]; OVN18_11140 [WAB81093.1]; OVN18_04365 [WAB82249.1]; OVN18_06105 [WAB82570.1]
GT20 (1): OVN18_01990 (OtsA) [WAB81815.1]
GT28 (1): OVN18_12620 (MurG) [WAB81362.1]
GT35 (1): OVN18_09095 (GlgP) [WAB80721.1]
GT39 (1): OVN18_07975 [WAB80511.1]
GT51 (1): OVN18_07090 [WAB80345.1]
GT119 (2): OVN18_12625 (FtsW) [WAB81363.1]; OVN18_04830 [WAB82333.1]
GTnc (2): OVN18_05465 [WAB82449.1]; OVN18_02220 [WAB81857.1]
CE9 (1): OVN18_07010 (NagA) [WAB80330.1]
CBM11+CBM11+GH16 (1): OVN18_03985 [WAB82175.1]
CBM22+CEnc+CBM22+GH10+CBMnc+CBM9 (1): OVN18_05965 [WAB82545.1]
CBM48+GH13 (3): OVN18_04450 (GlgX) [WAB82265.1]; OVN18_09085 (GlgB) [WAB80720.1]; OVN18_04440 (TreZ) [WAB82263.1]
CBM50+CBM50+GH184 (1): OVN18_12685 [WAB81375.1]

The entry described above is Microcella daejeonensis MMS21-STM12.